Organism: Geobacillus stearothermophilus. Proteins placed by automatic annotation (unreviewed entries).

Sub-pathway: D-xylulose 5-phosphate from L-arabinose (bacterial route)
Step 1 of 3: L-arabinose isomerase (EC 5.3.1.4). Genes: araA (B0LXK3)
  beta-L-arabinopyranose = L-ribulose [RHEA:14821]
Step 2 of 3: ribulokinase (EC 2.7.1.16). Genes: araB (B3EYM5)
  L-ribulose + ATP = L-ribulose 5-phosphate + ADP + H(+) [RHEA:22072]
  D-ribulose + ATP = D-ribulose 5-phosphate + ADP + H(+) [RHEA:17601]

Pathway: L-arabinose degradation via L-ribulose (carbohydrate degradation) in Geobacillus stearothermophilus.
